Pathway: Naphthalene degradation - Neptunomonas concharum
KEGG pathway ncu00626
Organism: Neptunomonas concharum (Prokaryotes > Bacteria > other Gammaproteobacteria > Neptunomonas)
Projected from a reference pathway through KEGG orthologs, so not all of it need apply to this organism.
Class: Metabolism > Xenobiotics biodegradation and metabolism

## Reactions
- 1-Hydroxymethylnaphthalene => 1-Naphthaldehyde. 1-Hydroxymethylnaphthalene + NAD+ <=> 1-Naphthaldehyde + NADH + H+ (R06917, EC 1.1.1.1). Catalysed by S-(hydroxymethyl)glutathione dehydrogenase / alcohol dehydrogenase: F0U83_14335.
- (2-Naphthyl)methanol => 2-Naphthaldehyde. (2-Naphthyl)methanol + NAD+ <=> 2-Naphthaldehyde + NADH + H+ (R06927, EC 1.1.1.1). Catalysed by S-(hydroxymethyl)glutathione dehydrogenase / alcohol dehydrogenase: F0U83_14335.
